Monobactam biosynthesis - Weissella viridescens
KEGG pathway wvr00261
Organism: Weissella viridescens (Prokaryotes > Bacteria > Bacilli > Weissella)
Derived from the reference map by orthology, which does not show that the pathway is active here.
Class: Metabolism > Biosynthesis of other secondary metabolites

Monobactams are beta-lactam antibiotics containing a monocyclic beta-lactam nucleus, which is structurally different from penicillin and cephalosporin core structures with another fused ring. This diagram shows biosynthesis of nocardicin A, a naturally occurring monobactam, via the pentapeptide formed by condensation of L-4-hydroxyphenylglycine (L-pHPG), L-arginine and L-serine. Other naturally occurring monobactams are also shown but the biosynthetic pathway is not yet fully characterized. Sulfazecin and other 3-aminomonobactamic acid derivatives are derived from serine or threonine, and tabtoxinine-beta-lactam is a phytotoxin. Aztreonam, a synthetic monobactam originally isolated as SQ 26,180 from Chromobacterium violaceum, is the first clinically used monobactam.

Reactions:
* L-Aspartate => 4-Phospho-L-aspartate. ATP + L-Aspartate <=> ADP + 4-Phospho-L-aspartate (R00480, EC 2.7.2.4). Catalysed by aspartate kinase: IE337_04540.
* Pyruvate + L-Aspartate 4-semialdehyde => (2S,4S)-4-Hydroxy-2,3,4,5-tetrahydrodipicolinate. L-Aspartate 4-semialdehyde + Pyruvate <=> (2S,4S)-4-Hydroxy-2,3,4,5-tetrahydrodipicolinate + H2O (R10147, EC 4.3.3.7). Catalysed by 4-hydroxy-tetrahydrodipicolinate synthase: dapA (IE337_04515).
* (2S,4S)-4-Hydroxy-2,3,4,5-tetrahydrodipicolinate => 2,3,4,5-Tetrahydrodipicolinate. 2,3,4,5-Tetrahydrodipicolinate + NAD+ + H2O <=> (2S,4S)-4-Hydroxy-2,3,4,5-tetrahydrodipicolinate + NADH + H+ (R04198, EC 1.17.1.8). Catalysed by 4-hydroxy-tetrahydrodipicolinate reductase: IE337_04510.
* (2S,4S)-4-Hydroxy-2,3,4,5-tetrahydrodipicolinate => 2,3,4,5-Tetrahydrodipicolinate. 2,3,4,5-Tetrahydrodipicolinate + NADP+ + H2O <=> (2S,4S)-4-Hydroxy-2,3,4,5-tetrahydrodipicolinate + NADPH + H+ (R04199, EC 1.17.1.8). Catalysed by 4-hydroxy-tetrahydrodipicolinate reductase: IE337_04510.

Other genes on the map:
* IE337_04505: aspartate-semialdehyde dehydrogenase [K00133; EC 1.2.1.11]
